Organism: Sporosarcina newyorkensis. Proteins placed by automatic annotation (unreviewed entries).

Sub-pathway: (S)-dihydroorotate from bicarbonate
Step 1 of 3: carbamoyl-phosphate synthase (glutamine-hydrolyzing) (EC 6.3.5.5); glutaminase (EC 3.5.1.2). Genes: carA (SAMN04244570_2460, A0A1T4YF49)
  hydrogencarbonate + L-glutamine + 2 ATP + H2O = carbamoyl phosphate + L-glutamate + 2 ADP + phosphate + 2 H(+) [RHEA:18633]
  L-glutamine + H2O = L-glutamate + NH4(+) [RHEA:15889]
Step 1 of 3: carbamoyl-phosphate synthase (glutamine-hydrolyzing) (EC 6.3.5.5); carbamoyl-phosphate synthase (ammonia) (EC 6.3.4.16). Genes: carB (SAMN04244570_2459, A0A1T4YEV0)
  hydrogencarbonate + L-glutamine + 2 ATP + H2O = carbamoyl phosphate + L-glutamate + 2 ADP + phosphate + 2 H(+) [RHEA:18633]
  hydrogencarbonate + NH4(+) + 2 ATP = carbamoyl phosphate + 2 ADP + phosphate + 2 H(+) [RHEA:18029]
Step 2 of 3: aspartate carbamoyltransferase (EC 2.1.3.2). Genes: pyrB (SAMN04244570_2462, A0A1T4YEY3)
  carbamoyl phosphate + L-aspartate = N-carbamoyl-L-aspartate + phosphate + H(+) [RHEA:20013]
Step 3 of 3: dihydroorotase (EC 3.5.2.3). Genes: pyrC (SAMN04244570_2461, A0A1T4YGG2)
  (S)-dihydroorotate + H2O = N-carbamoyl-L-aspartate + H(+) [RHEA:24296]

Sub-pathway: orotate from (S)-dihydroorotate (NAD(+) route)
Step 1 of 1: dihydroorotate dehydrogenase (NAD(+)) (EC 1.3.1.14). Genes: pyrD (SAMN04244570_2457, A0A1T4YEU0)
  (S)-dihydroorotate + NAD(+) = orotate + NADH + H(+) [RHEA:13513]
  (S)-dihydroorotate + A = orotate + AH2 [RHEA:18073]

Sub-pathway: UMP from orotate
Step 1 of 2: orotate phosphoribosyltransferase (EC 2.4.2.10). Genes: pyrE (SAMN04244570_2455, A0A1T4YF15)
  orotidine 5'-phosphate + diphosphate = orotate + 5-phospho-alpha-D-ribose 1-diphosphate [RHEA:10380]
Step 2 of 2: orotidine-5'-phosphate decarboxylase (EC 4.1.1.23). Genes: pyrF (SAMN04244570_2456, A0A1T4YG81)
  orotidine 5'-phosphate + H(+) = UMP + CO2 [RHEA:11596]

Not placed at a step:
Other members. Genes: pyrK (SAMN04244570_2458, A0A1T4YG90)

Pathway: UMP biosynthesis via de novo pathway (pyrimidine metabolism) in Sporosarcina newyorkensis.
